Protein homeostasis > ubiquitin-proteasome system > ubiquitin-fold protein deconjugation > ubiquitin deconjugation > UCH deubiquitinase activities > deubiquitinase (UCH1/2)
Carpinus fangiana, MapMan bin assignment (PLAZA 5.0)

Identifier: 19.2.3.1.3.1
Parent bin: Protein homeostasis > ubiquitin-proteasome system > ubiquitin-fold protein deconjugation > ubiquitin deconjugation > UCH deubiquitinase activities

Genes assigned to this bin (2):
- Cfa002332
- Cfa022867
